A KEGG organism pathway
Organism: Paracoccus aerodenitrificans (Prokaryotes > Bacteria > Alphaproteobacteria > Paracoccus)
The steps and any description are KEGG's general ones. This genome's genes are matched to them by orthology.

Reaction sequence 1:
1) L-Tyrosine <=> 3-(4-Hydroxyphenyl)pyruvate. L-Tyrosine + 2-Oxoglutarate <=> 3-(4-Hydroxyphenyl)pyruvate + L-Glutamate (R00734, EC 2.6.1.1, 2.6.1.57, 2.6.1.9). Catalysed by aspartate aminotransferase: PAE61_06110; histidinol-phosphate aminotransferase: hisC (PAE61_11975), PAE61_13215; aromatic-amino-acid transaminase: PAE61_10645.
2) 3-(4-Hydroxyphenyl)pyruvate => Homogentisate. 3-(4-Hydroxyphenyl)pyruvate + Oxygen <=> Homogentisate + CO2 (R02521, EC 1.13.11.27). Catalysed by 4-hydroxyphenylpyruvate dioxygenase: hppD (PAE61_15510).
3) Homogentisate => 4-Maleylacetoacetate. Homogentisate + Oxygen <=> 4-Maleylacetoacetate (R02519, EC 1.13.11.5). Catalysed by homogentisate 1,2-dioxygenase: hmgA (PAE61_09105).
4) 4-Maleylacetoacetate <=> 4-Fumarylacetoacetate (R03181, EC 5.2.1.2). Catalysed by maleylacetoacetate isomerase: maiA (PAE61_01680).
5) 4-Fumarylacetoacetate => Acetoacetate + Fumarate. Acetoacetate + Fumarate <=> 4-Fumarylacetoacetate + H2O (R01364, EC 3.7.1.2). Catalysed by fumarylacetoacetase: fahA (PAE61_15605).

Further reactions:
2-Hydroxy-5-carboxymethylmuconate semialdehyde <=> 5-Carboxymethyl-2-hydroxymuconate. 2-Hydroxy-5-carboxymethylmuconate semialdehyde + NAD+ + H2O <=> 5-Carboxymethyl-2-hydroxymuconate + NADH + H+ (R04418, EC 1.2.1.60). Catalysed by 5-carboxymethyl-2-hydroxymuconic-semialdehyde dehydrogenase: hpaE (PAE61_14650).
5-Carboxymethyl-2-hydroxymuconate <=> 5-Carboxy-2-oxohept-3-enedioate (R04379, EC 5.3.3.10). Catalysed by 5-carboxymethyl-2-hydroxymuconate isomerase: PAE61_14655.
2,5-Dihydroxybenzoate => Maleylpyruvate. 2,5-Dihydroxybenzoate + Oxygen <=> Maleylpyruvate (R02656, EC 1.13.11.4). Catalysed by gentisate 1,2-dioxygenase: PAE61_01660.
Maleylpyruvate <=> 3-Fumarylpyruvate (R03868, EC 5.2.1.4). Catalysed by maleylpyruvate isomerase: PAE61_01665.
3-Fumarylpyruvate => Pyruvate + Fumarate. 3-Fumarylpyruvate + H2O <=> Fumarate + Pyruvate (R01085, EC 3.7.1.20). Catalysed by fumarylpyruvate hydrolase: PAE61_01675, PAE61_06535.
2-Hydroxyhepta-2,4-dienedioate => 2,4-Dihydroxyhept-2-enedioate. 2-Hydroxyhepta-2,4-dienedioate + H2O <=> 2,4-Dihydroxyhept-2-enedioate (R06897, EC 4.2.1.-). Catalysed by 2-oxo-hept-3-ene-1,7-dioate hydratase: hpaH (PAE61_14630).
2,4-Dihydroxyhept-2-enedioate => Succinate semialdehyde. Succinate semialdehyde + Pyruvate <=> 2,4-Dihydroxyhept-2-enedioate (R01647, EC 4.1.2.52). Catalysed by 4-hydroxy-2-oxoheptanedioate aldolase: PAE61_14625.
Succinate semialdehyde => Succinate. Succinate semialdehyde + NAD+ + H2O <=> Succinate + NADH + H+ (R00713, EC 1.2.1.16). Catalysed by succinate-semialdehyde dehydrogenase / glutarate-semialdehyde dehydrogenase: PAE61_03415, gabD (PAE61_14640).
Succinate semialdehyde => Succinate. Succinate semialdehyde + NADP+ + H2O <=> Succinate + NADPH + H+ (R00714, EC 1.2.1.16, 1.2.1.79). Catalysed by succinate-semialdehyde dehydrogenase / glutarate-semialdehyde dehydrogenase: PAE61_03415, gabD.
2-Oxohept-3-enedioate => 2,4-Dihydroxyhept-2-enedioate. 2-Oxohept-3-enedioate + H2O <=> 2,4-Dihydroxyhept-2-enedioate (R04132, EC 4.2.1.-). Catalysed by 2-oxo-hept-3-ene-1,7-dioate hydratase: hpaH.
3,4-Dihydroxyphenylethyleneglycol <=> 3,4-Dihydroxymandelaldehyde. 3,4-Dihydroxyphenylethyleneglycol + NAD+ <=> 3,4-Dihydroxymandelaldehyde + NADH + H+ (R04880, EC 1.1.1.1). Catalysed by S-(hydroxymethyl)glutathione dehydrogenase / alcohol dehydrogenase: PAE61_02325.

Name of this pathway: Tyrosine metabolism - Paracoccus aerodenitrificans
KEGG pathway paez00350
Class: Metabolism > Amino acid metabolism

Modules complete in this genome:
Tyrosine degradation, tyrosine => homogentisate (M00044)
